Cell wall organisation > sporopollenin > biosynthesis > fatty acyl-CoA reductase (MS2)
Setaria italica, MapMan bin assignment (PLAZA 5.0)

Identifier: 21.8.1.4
Parent bin: Cell wall organisation > sporopollenin > biosynthesis

Genes assigned to this bin (1):
- Seita.9G527200
